One subsystem of Gut microbiome atlas model msp_1527, a genome-scale metabolic model of unclassified Lachnospiraceae (metagenomic species pangenome msp_1527): 13 reactions.
The model file names no subsystems; reactions are grouped by the subsystem or pathway that their identifiers have in BiGG, VMH, KEGG or MetaCyc, so a group may be only a fragment of its pathway.

reaction | equation | compartment | EC | gene rule | PMID
NAD+ phosphohydrolase | H2O + NAD → AMP + Nicotinamide ribonucleotide | cytosol | 3.6.1.22, 3.6.1.9 | - | -
ATP:nicotinamide-nucleotide adenylyltransferase | ATP + Nicotinamide ribonucleotide ⇌ NAD + PPi | cytosol | 2.7.7.1, 2.7.7.18 | - | -
Nicotinamide-D-ribonucleotide amidohydrolase | H2O + Nicotinamide ribonucleotide → NH3 + Nicotinate ribonucleotide | cytosol | 3.5.1.42 | - | -
Nicotinate D-ribonucleotide:pyrophosphate phosphoribosyltransferase | PPi + Nicotinate ribonucleotide ⇌ H+ + PRPP + Niacin | cytosol | 2.4.2.11 | - | -
Nicotinate D-ribonucleoside:orthophosphate ribosyltransferase | Phosphate + Nicotinate D-ribonucleoside ⇌ Niacin + Ribose 1-phosphate | cytosol | 2.4.2.1 | - | -
N-Ribosylnicotinamide:orthophosphate ribosyltransferase | Phosphate + N-Ribosylnicotinamide ⇌ Nicotinamide + Ribose 1-phosphate | cytosol | 2.4.2.1 | - | -
ATP:nicotinamide-nucleotide adenylyltransferase | ATP + Nicotinate ribonucleotide ⇌ PPi + Deamido-NAD | cytosol | 2.7.7.1, 2.7.7.18 | - | -
Deamido-NAD+:L-glutamine amido-ligase (AMP-forming) | H2O + ATP + L-Glutamine + Deamido-NAD → NAD + PPi + AMP + L-Glutamate | cytosol | 6.3.5.1 | - | -
Deamino-NAD+ nucleotidohydrolase | H2O + Deamido-NAD → AMP + Nicotinate ribonucleotide | cytosol | 3.6.1.9, 3.6.1.22 | - | -
Nicotinate D-ribonucleotide phosphohydrolase | H2O + Nicotinate ribonucleotide → Phosphate + H+ + Nicotinate D-ribonucleoside | cytosol | 3.1.3.5 | - | -
Nicotinamide ribonucleotide phosphohydrolase | H2O + Nicotinamide ribonucleotide → Phosphate + H+ + N-Ribosylnicotinamide | cytosol | 3.1.3.5 | - | -
ATP:NAD+ 2'-phosphotransferase | ATP + NAD → NADP + ADP | cytosol | 2.7.1.23 | - | -
L-aspartate oxidase | O2 + L-Aspartate → H2O2 + H+ + Iminoaspartate | cytosol | 1.4.3.16 | - | -

Subsystem: Nicotinate and nicotinamide metabolism